Organism: Oryza meyeriana var. granulata

Inferred computationally, by protein orthology, from the curated rice pathway; names of forms and residue numbers follow that pathway's proteins.

Steps, following the curated links (steps without a link are placed after those that make their inputs):

Step 1. Conversion of L-Phe into phenylpyruvate utilizing 2-oxo-glutarate
Equation: L-Phe + 2OG → L-Glu + phenylpyruvate
Compartment: cytosol
Where:
  L-Phe = L-phenylalanine zwitterion
  2OG = 2-oxoglutarate(2-)
  L-Glu = L-glutamate(1-)
  phenylpyruvate = keto-phenylpyruvic acid

Step 2. Conversion of cytosolic phenylpyruvate into phenylacetaldehyde
Equation: phenylpyruvate → CO2 + Phenylacetaldehyde
Compartment: cytosol
Catalysed by: Homologues of PDC2, phenylpyruvate decarboxylase activity (EC 4.1.1.43)
Where:
  Homologues of PDC2 = any of GrLcomp99693_c0_seq1, GrLcomp99693_c0_seq2, GrLcomp99693_c0_seq3, GrLcomp99693_c0_seq4, GrLcomp95490_c0_seq1, GrLcomp95490_c0_seq2
Follows, from another pathway: aromatic amino acid transferase
Next: step 3

Step 3. Conversion of cytosolic phenylacetaldehyde into phenylethanol
Equation: Phenylacetaldehyde + NADH → NAD+ + 2-phenylethanol
Compartment: cytosol
Catalysed by: Homologues of ADH, alcohol dehydrogenase (NAD+) activity (EC 1.1.1.1)
Where:
  Homologues of ADH = any of GrLcomp104617_c0_seq1, GrLcomp103955_c0_seq1, GrLcomp103955_c0_seq2, GrLcomp64810_c0_seq1

Members (10): GrLcomp103955_c0_seq1, GrLcomp103955_c0_seq2, GrLcomp104617_c0_seq1, GrLcomp64810_c0_seq1, GrLcomp95490_c0_seq1, GrLcomp95490_c0_seq2, GrLcomp99693_c0_seq1, GrLcomp99693_c0_seq2, GrLcomp99693_c0_seq3, GrLcomp99693_c0_seq4

Pathway: Phenylalanine degradation III
Plant Reactome R-OGR-1119267; GO: L-phenylalanine catabolic process (GO:0006559)

Part of: Amino acid catabolism